Lipoprotein biosynthesis (signal peptide cleavage) in Hymenobacter ginkgonis

Class: Protein modification. Proteins placed by automatic annotation (unreviewed entries).

Other members. Genes: lspA (GO988_07865, A0A7K1TCV4)
